# Zw10
Organism: Rattus norvegicus (translated from human by orthology)
Evidence: text mining, prediction, high-throughput screens or automatic expansion of pathway diagrams; not curated as such by hand
Identifier: Q4V8C2
Protein name: Centromere/kinetochore protein zw10 homolog

Text-mined or predicted regulation:
1. Transcription factors without a cited paper, each regulates transcription of Zw10: A0A8I5ZMQ8 [ARACNe-GTEx, PAZAR, DoRothEA confidence D]; E2f4, Egr1, Ets1 [PAZAR, DoRothEA confidence D]